A KEGG organism pathway
Organism: Rothia terrae (Prokaryotes > Bacteria > Actinomycetota > Rothia)
The steps and any description are KEGG's general ones. This genome's genes are matched to them by orthology.

Reactions
  L-Tyrosine <=> 3-(4-Hydroxyphenyl)pyruvate. L-Tyrosine + 2-Oxoglutarate <=> 3-(4-Hydroxyphenyl)pyruvate + L-Glutamate (R00734, EC 2.6.1.1, 2.6.1.9). Catalysed by aspartate aminotransferase: IDM49_03015; histidinol-phosphate aminotransferase: IDM49_08135, IDM49_01905.
  3,4-Dihydroxyphenylacetaldehyde => 3,4-Dihydroxyphenylacetate. 3,4-Dihydroxyphenylacetaldehyde + NAD+ + H2O <=> 3,4-Dihydroxyphenylacetate + NADH + H+ (R03300, EC 1.2.1.5). Catalysed by aldehyde dehydrogenase (NAD(P)+): IDM49_07780.
  3,4-Dihydroxyphenylacetaldehyde => 3,4-Dihydroxyphenylacetate. 3,4-Dihydroxyphenylacetaldehyde + NADP+ + H2O <=> 3,4-Dihydroxyphenylacetate + NADPH + H+ (R03302, EC 1.2.1.5). Catalysed by aldehyde dehydrogenase (NAD(P)+): IDM49_07780.
  4-Hydroxyphenylacetaldehyde <=> 4-Hydroxyphenylacetate. 4-Hydroxyphenylacetaldehyde + NAD+ + H2O <=> 4-Hydroxyphenylacetate + NADH + H+ (R02695, EC 1.2.1.5). Catalysed by aldehyde dehydrogenase (NAD(P)+): IDM49_07780.
  3-Fumarylpyruvate => Pyruvate + Fumarate. 3-Fumarylpyruvate + H2O <=> Fumarate + Pyruvate (R01085, EC 3.7.1.5). Catalysed by acylpyruvate hydrolase: IDM49_05910.
  4-Hydroxyphenylacetaldehyde <=> 4-Hydroxyphenylacetate. 4-Hydroxyphenylacetaldehyde + NADP+ + H2O <=> 4-Hydroxyphenylacetate + NADPH + H+ (R02697, EC 1.2.1.5). Catalysed by aldehyde dehydrogenase (NAD(P)+): IDM49_07780.
  Succinate semialdehyde => Succinate. Succinate semialdehyde + NAD+ + H2O <=> Succinate + NADH + H+ (R00713, EC 1.2.1.16). Catalysed by succinate-semialdehyde dehydrogenase / glutarate-semialdehyde dehydrogenase: IDM49_10510, IDM49_01265, IDM49_07110.
  Succinate semialdehyde => Succinate. Succinate semialdehyde + NADP+ + H2O <=> Succinate + NADPH + H+ (R00714, EC 1.2.1.16, 1.2.1.79). Catalysed by succinate-semialdehyde dehydrogenase / glutarate-semialdehyde dehydrogenase: IDM49_10510, IDM49_01265, IDM49_07110.
  3-Methoxy-4-hydroxyphenylacetaldehyde => Homovanillate. 3-Methoxy-4-hydroxyphenylacetaldehyde + NAD+ + H2O <=> Homovanillate + NADH + H+ (R04888, EC 1.2.1.5). Catalysed by aldehyde dehydrogenase (NAD(P)+): IDM49_07780.
  3-Methoxy-4-hydroxyphenylacetaldehyde => Homovanillate. 3-Methoxy-4-hydroxyphenylacetaldehyde + NADP+ + H2O <=> Homovanillate + NADPH + H+ (R04889, EC 1.2.1.5). Catalysed by aldehyde dehydrogenase (NAD(P)+): IDM49_07780.
  3,4-Dihydroxymandelaldehyde <=> 3,4-Dihydroxymandelate. 3,4-Dihydroxymandelaldehyde + NAD+ + H2O <=> 3,4-Dihydroxymandelate + NADH + H+ (R04882, EC 1.2.1.5). Catalysed by aldehyde dehydrogenase (NAD(P)+): IDM49_07780.
  3,4-Dihydroxymandelaldehyde <=> 3,4-Dihydroxymandelate. 3,4-Dihydroxymandelaldehyde + NADP+ + H2O <=> 3,4-Dihydroxymandelate + NADPH + H+ (R04883, EC 1.2.1.5). Catalysed by aldehyde dehydrogenase (NAD(P)+): IDM49_07780.
  3-Methoxy-4-hydroxyphenylglycolaldehyde => 3-Methoxy-4-hydroxymandelate. 3-Methoxy-4-hydroxyphenylglycolaldehyde + NAD+ + H2O <=> 3-Methoxy-4-hydroxymandelate + NADH + H+ (R04891, EC 1.2.1.5). Catalysed by aldehyde dehydrogenase (NAD(P)+): IDM49_07780.
  3-Methoxy-4-hydroxyphenylglycolaldehyde => 3-Methoxy-4-hydroxymandelate. 3-Methoxy-4-hydroxyphenylglycolaldehyde + NADP+ + H2O <=> 3-Methoxy-4-hydroxymandelate + NADPH + H+ (R04892, EC 1.2.1.5). Catalysed by aldehyde dehydrogenase (NAD(P)+): IDM49_07780.

Compounds on the reference map, across all species
Pyruvate; Succinate; L-Tyrosine; Fumarate; Phenol; Acetoacetate; Succinate semialdehyde; 3,4-Dihydroxy-L-phenylalanine; Tyramine; Hydroquinone; Homogentisate; L-Noradrenaline; 2,5-Dihydroxybenzoate; 4-Hydroxyphenylacetate; L-Adrenaline; 4-Coumarate; Dopaquinone; 4-Maleylacetoacetate; 3,5-Diiodo-L-tyrosine; 4-Fumarylacetoacetate; 3,4-Dihydroxyphenylacetate; 3-(4-Hydroxyphenyl)pyruvate; Maleic acid; L-Dopachrome; Thyroxine; Rosmarinate; Maleylpyruvate; N-Methyltyramine; Triiodothyronine; 3-Fumarylpyruvate; 3-Iodo-L-tyrosine; 2-Oxohept-3-enedioate; 4-Chlorophenylacetate; Dopamine; 4-Hydroxyphenylacetaldehyde; (R)-3-(4-Hydroxyphenyl)lactate; 3,4-Dihydroxyphenylacetaldehyde; 3-(3,4-Dihydroxyphenyl)pyruvate; 5-Carboxy-2-oxohept-3-enedioate; 5,6-Dihydroxyindole-2-carboxylate; 5-Carboxymethyl-2-hydroxymuconate; 3-Amino-3-(4-hydroxyphenyl)propanoate; 2-Hydroxy-5-carboxymethylmuconate semialdehyde; 4-(L-Alanin-3-yl)-2-hydroxy-cis,cis-muconate 6-semialdehyde; 5-(L-Alanin-3-yl)-2-hydroxy-cis,cis-muconate 6-semialdehyde; 4-Hydroxyphenylacetyl-CoA; 2-Hydroxy-3-(4-hydroxyphenyl)propenoate; 3,4-Dihydroxyphenylethyleneglycol; 3,4-Dihydroxymandelaldehyde; 5,6-Dihydroxyindole; Indole-5,6-quinone; 3,4-Dihydroxymandelate; 3-Methoxy-4-hydroxyphenylacetaldehyde; Homovanillate; 3-Methoxy-4-hydroxyphenylglycolaldehyde; 3-Methoxy-4-hydroxymandelate; Gentisate aldehyde; 3-Methoxytyramine; L-Metanephrine; L-Normetanephrine; 3-Hydroxyphenylacetate; 3-Methoxy-4-hydroxyphenylethyleneglycol; 4-Hydroxyphenylacetylglutamic acid; p-Hydroxyphenylacetylglycine; 2-Hydroxyhepta-2,4-dienedioate; 2-Carboxy-2,3-dihydro-5,6-dihydroxyindole; 4-Hydroxyphenylethanol; Salidroside; Stizolobate; Stizolobinate; Hordenine; 2,4-Dihydroxyhept-2-enedioate; 3,4-Dihydroxyphenylpropanoate; Cysteinyldopa; Phaeomelanin; Eumelanin; 5,6-Indolequinone-2-carboxylic acid; (R)-3-(3,4-Dihydroxyphenyl)lactate

Name of this pathway: Tyrosine metabolism - Rothia terrae
KEGG pathway rter00350
Class: Metabolism > Amino acid metabolism

Related pathways
  Citrate cycle (TCA cycle); Phenylalanine metabolism; Phenylalanine, tyrosine and tryptophan biosynthesis; Pyruvate metabolism; Butanoate metabolism
